L-alanine degradation via dehydrogenase pathway in Blastococcus saxobsidens

Class: Amino-acid degradation. Proteins placed by automatic annotation (unreviewed entries).

Sub-pathway: NH(3) and pyruvate from L-alanine
Step 1 of 1: alanine dehydrogenase (EC 1.4.1.1). Genes: BKA19_1291 (A0A4V2G234)
  L-alanine + NAD(+) + H2O = pyruvate + NH4(+) + NADH + H(+) [RHEA:18405]
